quercetin sulfate biosynthesis

Organism: Zea mays CML228
Source: MaizeGDB_E2P2_CML228 E2P2 pathway table (computationally predicted pathway/genome database)

Steps:
1. quercetin + 3'-phosphoadenylyl-sulfate => H+ + adenosine 3',5'-bisphosphate + quercetin 3-sulfate (EC 2.8.2.25; FLAVONOL-3-SULFOTRANSFERASE-RXN)
   enzyme: flavonol 3-sulfotransferase, encoded by Zm00022ab053620, Zm00022ab142650, Zm00022ab142670, Zm00022ab142680, Zm00022ab142690, Zm00022ab332860
2. quercetin 3-sulfate + 3'-phosphoadenylyl-sulfate => adenosine 3',5'-bisphosphate + H+ + quercetin-3,3'-bissulfate (EC 2.8.2.26; 2.8.2.26-RXN)
   no enzyme is linked to this step in the database
3. quercetin-3,3'-bissulfate + 3'-phosphoadenylyl-sulfate => adenosine 3',5'-bisphosphate + quercetin 3,3',7-trissulfate (EC 2.8.2.28; 2.8.2.28-RXN)
   no enzyme is linked to this step in the database
4. quercetin 3,3',7-trissulfate + 3'-phosphoadenylyl-sulfate => adenosine 3',5'-bisphosphate + H+ + quercetin 3, 3', 4', 7-tetrasulfate (RXN-10132)
   no enzyme is linked to this step in the database
5. quercetin 3-sulfate + 3'-phosphoadenylyl-sulfate => adenosine 3',5'-bisphosphate + H+ + quercetin-3,4'-bissulfate (EC 2.8.2.27; 2.8.2.27-RXN)
   no enzyme is linked to this step in the database
   follows step 1
6. quercetin-3,4'-bissulfate + 3'-phosphoadenylyl-sulfate => adenosine 3',5'-bisphosphate + quercetin 3, 4', 7-trisulfate (RXN-10130)
   no enzyme is linked to this step in the database
7. quercetin 3, 4', 7-trisulfate + 3'-phosphoadenylyl-sulfate => adenosine 3',5'-bisphosphate + H+ + quercetin 3, 3', 4', 7-tetrasulfate (RXN-10131)
   no enzyme is linked to this step in the database
8. S-adenosyl-L-methionine + quercetin => H+ + isorhamnetin + S-adenosyl-L-homocysteine (EC 2.1.1.42; RXN-8262)
   no enzyme is linked to this step in the database
9. isorhamnetin + 3'-phosphoadenylyl-sulfate => adenosine 3',5'-bisphosphate + H+ + isorhamnetin 3-sulfate (RXN-10138)
   no enzyme is linked to this step in the database
10. isorhamnetin 3-sulfate + 3'-phosphoadenylyl-sulfate => H+ + adenosine 3',5'-bisphosphate + isorhamnetin 3, 4'-bisulfate (RXN-10244)
   no enzyme is linked to this step in the database

Genes (6): Zm00022ab053620, Zm00022ab142650, Zm00022ab142670, Zm00022ab142680, Zm00022ab142690, Zm00022ab332860

Identifier: PWY-6199
Synonyms: quercetin sulphate biosynthesis
Pathway class: Flavonol Biosynthesis
Linked pathways: quercetin -> flavonol biosynthesis -> quercetin glycoside biosynthesis (Arabidopsis) -> methylquercetin biosynthesis
Evidence in the reference record: experimental
References: PMID 17095238, 1309801, 1741382, 16666908

Summary (from the reference record of this pathway):
Flavonoids are a class of plant secondary metabolites widely distributed in the plant kingdom. Over 10,000 flavonoids have been described in the literature [PMID 17587669]. They display important functions as attractants for pollinators, protective agents against UV light and various pathogens, antibiotics, and signal molecules involved in symbiosis with Rhizobia. Apart from their biological functions, they are also known for their antioxidant and anticancer and other bioactivities in humans. Flavonoids are usually found as water-soluble glycosides. However, the occurrence of methoxylated, acylated or sulfated derivatives of flavonoids have also been reported in plants. The presence of over 80 different flavonoids sulfates has been reported from various plant species. Enzymatic sulfonation of flavonoids is catalyzed by a family of sulfotransferases (STs) that transfer the sulfonate group of 3'-phosphoadenylyl-sulfate to the hydroxyl group of a flavonoid to produce a sulfate flavonoid ester.
